Acetyl-CoA biosynthesis in Butyrivibrio hungatei

Class: Metabolic intermediate biosynthesis. Proteins placed by automatic annotation (unreviewed entries).

Sub-pathway: acetyl-CoA from acetate
Step 1 of 2: acetate kinase (EC 2.7.2.1). Genes: ackA (bhn_I1242, A0A1D9P0X1), ackA (SAMN02910451_01984, A0A1G5EKG9)
  acetate + ATP = acetyl phosphate + ADP [RHEA:11352]
